Biotin biosynthesis in Capronia coronata CBS 617.96

Class: Cofactor biosynthesis. Proteins placed by automatic annotation (unreviewed entries).

Other members. Genes: A1O1_01327 (W9Z3N7), A1O1_01135 (W9ZNF4)
